Organism: Antrihabitans cavernicola. Proteins placed by automatic annotation (unreviewed entries).

Sub-pathway: cob(II)yrinate a,c-diamide from precorrin-2 (aerobic route)
Step 9 of 10: hydrogenobyrinic acid a,c-diamide synthase (glutamine-hydrolyzing) (EC 6.3.5.9). Genes: cobB (FOY51_07550, A0A5A7SEU9)
  hydrogenobyrinate + 2 L-glutamine + 2 ATP + 2 H2O = hydrogenobyrinate a,c-diamide + 2 L-glutamate + 2 ADP + 2 phosphate + 2 H(+) [RHEA:12544]

Sub-pathway: adenosylcobalamin from cob(II)yrinate a,c-diamide
Step 2 of 7: corrinoid adenosyltransferase (EC 2.5.1.17). Genes: FOY51_24170 (A0A5A7S2B3)
  2 cob(II)alamin + reduced [electron-transfer flavoprotein] + 2 ATP = 2 adenosylcob(III)alamin + 2 triphosphate + oxidized [electron-transfer flavoprotein] + 3 H(+) [RHEA:28671]
  2 cob(II)yrinate a,c diamide + reduced [electron-transfer flavoprotein] + 2 ATP = 2 adenosylcob(III)yrinate a,c-diamide + 2 triphosphate + oxidized [electron-transfer flavoprotein] + 3 H(+) [RHEA:11528]
Step 5 of 7: adenosylcobinamide-phosphate guanylyltransferase (EC 2.7.7.62); adenosylcobinamide kinase (EC 2.7.1.156). Genes: FOY51_11465 (A0A5A7SEM7)
  adenosylcob(III)inamide phosphate + GTP + H(+) = adenosylcob(III)inamide-GDP + diphosphate [RHEA:22712]
  adenosylcob(III)inamide + ATP = adenosylcob(III)inamide phosphate + ADP + H(+) [RHEA:15769]
  adenosylcob(III)inamide + GTP = adenosylcob(III)inamide phosphate + GDP + H(+) [RHEA:15765]
Step 7 of 7: adenosylcobinamide-GDP ribazoletransferase (EC 2.7.8.26). Genes: cobS (FOY51_11455, A0A5A7SFR4)
  alpha-ribazole + adenosylcob(III)inamide-GDP = adenosylcob(III)alamin + GMP + H(+) [RHEA:16049]
  alpha-ribazole 5'-phosphate + adenosylcob(III)inamide-GDP = adenosylcob(III)alamin 5'-phosphate + GMP + H(+) [RHEA:23560]

Not placed at a step:
Other members. Genes: cobJ (FOY51_18840, A0A5A7S556), FOY51_18825 (A0A5A7S5Z7), cobM (FOY51_24155, A0A5A7S657), cbiE (FOY51_18815, A0A5A7S729), FOY51_18845 (A0A5A7S7Y0), cobD (FOY51_11230, A0A5A7SEV2), cobQ (FOY51_07495, A0A5A7SFG5)

Pathway: adenosylcobalamin biosynthesis (cofactor biosynthesis) in Antrihabitans cavernicola.
